Oxylipin biosynthesis in Volvox carteri f. nagariensis

Class: Lipid metabolism. Proteins placed by automatic annotation (unreviewed entries).

Other members. Genes: VOLCADRAFT_105416 (D8U0N7), VOLCADRAFT_105417 (D8U0N8), VOLCADRAFT_97557 (D8UD17), VOLCADRAFT_97558 (D8UD18)
